Glycine, serine and threonine metabolism - Microbacterium wangruii
KEGG pathway mwn00260
Organism: Microbacterium wangruii (Prokaryotes > Bacteria > Actinomycetota > Microbacterium)
The steps and any description are KEGG's general ones. This genome's genes are matched to them by orthology.
Only part of this genome's gene assignments is listed here.
Class: Metabolism > Amino acid metabolism

Serine is derived from 3-phospho-D-glycerate, an intermediate of glycolysis, and glycine is derived from serine. Threonine is an essential amino acid, which animals cannot synthesize. In bacteria and plants, threonine is derived from aspartate.

Serine biosynthesis, glycerate-3P => serine (module M00020, complete in this genome):
1) 3-Phospho-D-glycerate <=> 3-Phosphonooxypyruvate. 3-Phospho-D-glycerate + NAD+ <=> 3-Phosphonooxypyruvate + NADH + H+ (R01513, EC 1.1.1.95). Catalysed by D-3-phosphoglycerate dehydrogenase / 2-oxoglutarate reductase: serA (QNO26_08965).
2) 3-Phosphonooxypyruvate <=> O-Phospho-L-serine. O-Phospho-L-serine + 2-Oxoglutarate <=> 3-Phosphonooxypyruvate + L-Glutamate (R04173, EC 2.6.1.52). Catalysed by phosphoserine aminotransferase: serC (QNO26_04630).
3) O-Phospho-L-serine => L-Serine. O-Phospho-L-serine + H2O <=> L-Serine + Orthophosphate (R00582, EC 3.1.3.3). Catalysed by phosphoserine phosphatase: serB (QNO26_06715).

Glycine cleavage system (module M00621, complete in this genome):
1) Glycine + Lipoylprotein <=> [Protein]-S8-aminomethyldihydrolipoyllysine + CO2 (R03425, EC 1.4.4.2). Catalysed by glycine cleavage system P protein (glycine dehydrogenase): gcvP (QNO26_06170).
2) [Protein]-S8-aminomethyldihydrolipoyllysine + Tetrahydrofolate <=> Dihydrolipoylprotein + 5,10-Methylenetetrahydrofolate + Ammonia (R04125, EC 2.1.2.10). Catalysed by glycine cleavage system T protein (aminomethyltransferase): gcvT (QNO26_06160).
3) Dihydrolipoylprotein => Lipoylprotein. Dihydrolipoylprotein + NAD+ <=> Lipoylprotein + NADH + H+ (R03815, EC 1.8.1.4). Catalysed by dihydrolipoyl dehydrogenase: lpdA (QNO26_07560), lpdA (QNO26_09890).
4) From the substrate of step 2: Glycine + Tetrahydrofolate => Ammonia + 5,10-Methylenetetrahydrofolate. Glycine + Tetrahydrofolate + NAD+ <=> 5,10-Methylenetetrahydrofolate + Ammonia + CO2 + NADH + H+ (R01221, EC 1.4.1.27). Catalysed by glycine cleavage system P protein (glycine dehydrogenase): gcvP; dihydrolipoyl dehydrogenase: lpdA; glycine cleavage system T protein (aminomethyltransferase): gcvT; glycine cleavage system H protein: gcvH (QNO26_06165).

Further reactions:
- L-Homoserine => O-Phospho-L-homoserine. ATP + L-Homoserine <=> ADP + O-Phospho-L-homoserine (R01771, EC 2.7.1.39). Catalysed by homoserine kinase: thrB (QNO26_10995).
- O-Phospho-L-homoserine => L-Threonine. O-Phospho-L-homoserine + H2O <=> L-Threonine + Orthophosphate (R01466, EC 4.2.3.1). Catalysed by threonine synthase: thrC (QNO26_11000).
- Glycine <=> L-Serine. 5,10-Methylenetetrahydrofolate + Glycine + H2O <=> Tetrahydrofolate + L-Serine (R00945, EC 2.1.2.1). Catalysed by glycine hydroxymethyltransferase: glyA (QNO26_12040).
- L-Serine => Pyruvate. L-Serine <=> Pyruvate + Ammonia (R00220, EC 4.3.1.19). Catalysed by threonine dehydratase: ilvA (QNO26_05840).
- L-Threonine => 2-Oxobutanoate. L-Threonine <=> 2-Oxobutanoate + Ammonia (R00996, EC 4.3.1.19). Catalysed by threonine dehydratase: ilvA.
- L-Serine => L-Tryptophan. L-Serine + Indoleglycerol phosphate <=> L-Tryptophan + D-Glyceraldehyde 3-phosphate + H2O (R02722, EC 4.2.1.20). Catalysed by tryptophan synthase alpha chain: trpA (QNO26_07090).

Modules complete in this genome:
- Serine biosynthesis, glycerate-3P => serine (M00020)
- Glycine cleavage system (M00621)
